Methionine and cysteine metabolism in Kocuria palustris CD07 3
Subsystem of AGORA2 Kocuria palustris CD07 3, a genome-scale metabolic model of Kocuria palustris CD07 3, version 2.01. It holds 20 reactions and 16 genes.
Reactions are grouped by the subsystem they have in other AGORA2 strains.

1. Methyltransferase, EC 2.1.1.-
   5 Methyltetrahydropteroyltri L glutamate + S-Adenosyl-L-homocysteine + proton <=> S-Adenosyl-L-methionine + Tetrahydropteroyltri L glutamate  (cytoplasm)
   Genes: Kocuria_palustris_CD07_3__.RAST.CDS.2012

2. S-adenosylhomocysteine nucleosidase reversible, EC 3.2.2.9
   S-Adenosyl-L-homocysteine + Water <=> Adenine + S-Ribosyl-L-homocysteine  (cytoplasm)
   Genes: Kocuria_palustris_CD07_3__.RAST.CDS.2244 and Kocuria_palustris_CD07_3__.RAST.CDS.2244

3. S-ribosylhomocysteine cleavage enzyme, EC 4.4.1.21
   S-Ribosyl-L-homocysteine => 4,5-dihydroxy-2,3-pentanedione + L-homocysteine  (cytoplasm)

4. O-Acetyl-L-homoserine acetate-lyase, EC 2.5.1.49
   O-Acetyl-L-homoserine + Reduced thioredoxin + thiosulfate(2-) <=> Acetate + proton + L-homocysteine + Sulfite + Oxidized thioredoxin  (cytoplasm)
   Genes: Kocuria_palustris_CD07_3__.RAST.CDS.41 or Kocuria_palustris_CD07_3__.RAST.CDS.1500 or Kocuria_palustris_CD07_3__.RAST.CDS.1209

5. cysteine synthase (Thiosulfate), EC 2.5.1.47
   O-Acetyl-L-serine + Reduced thioredoxin + thiosulfate(2-) <=> Acetate + L-cysteine + proton + Sulfite + Oxidized thioredoxin  (cytoplasm)
   Genes: Kocuria_palustris_CD07_3__.RAST.CDS.693 or Kocuria_palustris_CD07_3__.RAST.CDS.700

6. Cysteine Desulfhydrase, EC 4.4.1.1
   L-cysteine + Water => Hydrogen sulfide + Ammonium + Pyruvate  (cytoplasm)
   Genes: Kocuria_palustris_CD07_3__.RAST.CDS.1208

7. O-acetylhomoserine (thiol)-lyase, EC 2.5.1.49
   O-Acetyl-L-homoserine + Hydrogen sulfide => Acetate + proton + L-homocysteine  (cytoplasm)
   Genes: Kocuria_palustris_CD07_3__.RAST.CDS.41 or Kocuria_palustris_CD07_3__.RAST.CDS.1500 or Kocuria_palustris_CD07_3__.RAST.CDS.1209

8. 5 methyltetrahydropteroyltriglutamate homocysteine S methyltransferase, EC 2.1.1.14
   5 Methyltetrahydropteroyltri L glutamate + L-homocysteine => L-methionine + Tetrahydropteroyltri L glutamate  (cytoplasm)
   Genes: Kocuria_palustris_CD07_3__.RAST.CDS.2012

9. Methionine Adenosyltransferase, EC 2.5.1.6
   ATP + Water + L-methionine => S-Adenosyl-L-methionine + hydrogenphosphate + Diphosphate  (cytoplasm)
   Genes: Kocuria_palustris_CD07_3__.RAST.CDS.387

10. L-methionine-S-oxide reductase, reversible, EC 1.8.4.13, 1.8.4.14
   L-Methionine Sulfoxide + Reduced thioredoxin <=> Water + L-methionine + Oxidized thioredoxin  (cytoplasm)
   Genes: Kocuria_palustris_CD07_3__.RAST.CDS.699

11. cysteine synthase, EC 2.5.1.47
   O-Acetyl-L-serine + Hydrogen sulfide => Acetate + L-cysteine + proton  (cytoplasm)
   Genes: Kocuria_palustris_CD07_3__.RAST.CDS.700 or Kocuria_palustris_CD07_3__.RAST.CDS.693

12. O-Acetyl-L-homoserine succinate-lyase (adding cysteine), EC 2.5.1.48
   O-Acetyl-L-homoserine + L-cysteine => Acetate + L-cystathionine + proton  (cytoplasm)
   Genes: Kocuria_palustris_CD07_3__.RAST.CDS.17

13. Cystathionine G-Lyase, EC 4.4.1.1
   L-cystathionine + Water => 2-Oxobutanoate + L-cysteine + Ammonium  (cytoplasm)
   Genes: Kocuria_palustris_CD07_3__.RAST.CDS.1208

14. O-succinylhomoserine lyase reversible, EC 4.2.99.9
   L-cysteine + O-Succinyl-L-homoserine <=> L-cystathionine + proton + Succinate  (cytoplasm)
   Genes: Kocuria_palustris_CD07_3__.RAST.CDS.17

15. O-succinylhomoserine lyase (H2S), irreversible, EC 4.2.99.9
   Hydrogen sulfide + O-Succinyl-L-homoserine => proton + L-homocysteine + Succinate  (cytoplasm)
   Genes: Kocuria_palustris_CD07_3__.RAST.CDS.41 or Kocuria_palustris_CD07_3__.RAST.CDS.1500 or Kocuria_palustris_CD07_3__.RAST.CDS.1209

16. homoserine O-trans-acetylase, EC 2.3.1.31
   Acetyl-CoA + L-homoserine <=> O-Acetyl-L-homoserine + Coenzyme A  (cytoplasm)
   Genes: Kocuria_palustris_CD07_3__.RAST.CDS.1499

17. RE3009C
   Phosphoadenosine phosphosulfate + Reduced thioredoxin => 2 proton + adenosine 3,5-bismonophosphate(4-) + Sulfite + Oxidized thioredoxin  (cytoplasm)
   Genes: Kocuria_palustris_CD07_3__.RAST.CDS.1975 and Kocuria_palustris_CD07_3__.RAST.CDS.1975

18. Serine acetyltransferase (EC 2.3.1.30)
   Acetyl-CoA + L-serine => O-Acetyl-L-serine + Coenzyme A  (cytoplasm)
   Genes: Kocuria_palustris_CD07_3__.RAST.CDS.701 or Kocuria_palustris_CD07_3__.RAST.CDS.872

19. O-succinylhomoserine lyase (elimination)
   Water + O-Succinyl-L-homoserine => 2-Oxobutanoate + proton + Ammonium + Succinate  (cytoplasm)
   Genes: Kocuria_palustris_CD07_3__.RAST.CDS.17

20. L-Serine Ammonia-Lyase Ec:4.3.1.17
   L-serine => Ammonium + Pyruvate  (cytoplasm)
   Genes: Kocuria_palustris_CD07_3__.RAST.CDS.1267 and Kocuria_palustris_CD07_3__.RAST.CDS.1267